Organism: Cellulomonas carbonis T26. Proteins placed by automatic annotation (unreviewed entries).

Sub-pathway: heme O from protoheme
Step 1 of 1: heme o synthase (EC 2.5.1.141). Genes: ctaB (N868_04095, A0A0A0BXM3)
  heme b + (2E,6E)-farnesyl diphosphate + H2O = Fe(II)-heme o + diphosphate [RHEA:28070]

Pathway: heme O biosynthesis (porphyrin-containing compound metabolism) in Cellulomonas carbonis T26.
